Organism: Miscanthus sinensis
Source: MapMan bin assignment (PLAZA 5.0)

Genes assigned to this bin (8):
Misin02G320100, Misin02G320400, Misin01G277000, Misin01G325600, Misin02G320500, Misin01G325500, Misin02G269100, Misin01G325700

MapMan bin: Multi-process regulation > Programmed Cell Death (PCD) system > vacuole-mediated cell death > metacaspase-like regulator (MCP1)
Identifier: 27.2.4.2
Parent bin: Multi-process regulation > Programmed Cell Death (PCD) system > vacuole-mediated cell death
